Organism: Aquilegia oxysepala
Source: MapMan bin assignment (PLAZA 5.0)

Serine O-alpha-galactosyltransferase (1):
Aqoxy5G03586

Beta-1,2-arabinosyltransferase (1):
Aqoxy6G01035

Beta-1,3-arabinofuranosyltransferase (1):
Aqoxy5G03565

MapMan bin: Cell wall organisation > cell wall proteins > hydroxyproline-rich glycoprotein activities > extensin activities > extensin glycosylation
Identifier: 21.4.1.3.3
Parent bin: Cell wall organisation > cell wall proteins > hydroxyproline-rich glycoprotein activities > extensin activities
Child terms with annotated genes: Cell wall organisation > cell wall proteins > hydroxyproline-rich glycoprotein activities > extensin activities > extensin glycosylation > extensin serine O-alpha-galactosyltransferase (1); Cell wall organisation > cell wall proteins > hydroxyproline-rich glycoprotein activities > extensin activities > extensin glycosylation > extensin beta-1,2-arabinosyltransferase (1); Cell wall organisation > cell wall proteins > hydroxyproline-rich glycoprotein activities > extensin activities > extensin glycosylation > extensin beta-1,3-arabinofuranosyltransferase (XEG113) (1)
